Mineral absorption - Piliocolobus tephrosceles (Ugandan red Colobus)
KEGG pathway pteh04978
Organism: Piliocolobus tephrosceles (Ugandan red Colobus) (Eukaryotes > Animals > Mammals > Primates)
Genes are placed on KEGG's reference pathway by orthology. The organism may not use every step.
Class: Organismal Systems > Digestive system

Minerals are one of the five fundamental groups of nutrients needed to sustain life. Of the minerals, calcium plays innumerable roles in our bodies, serving as a main component of bone as well as an intracellular messenger in muscle contraction/relaxation, neural networks, the immune system, and endocrine/exocrine cells. Iron, copper, and other metals are required for redox reactions (as cofactors) and for oxygen transport and binding (in hemoglobin and myoglobin). Many enzymes require specific metal atoms to complete their catalytic functions. Animal tissues need moderate quantities of some elements (Ca, P, K, Na, Mg, S, and Cl) and trace amounts of others (Mn, Fe, I, Co, Cr, Cu, Zn, and Se). The minerals are absorbed by either passive or active transport systems through the intestinal mucosa, often using specialized transport proteins, such as ferritin for Fe3+ and vitamin D-induced protein for calcium.

Interactions and regulation (reference wiring, genes placed by orthology)
- Calcitriol binds VDR.
- VDR induces expression of SLC34A1/SLC34A2/111553081 [SLC34A], TRPV6, S100G, ATP2B4 group (ATP2B4, ATP2B3, ATP2B2, ATP2B1) and SLC8A2/SLC8A1/SLC8A3.
- Calcium cation binds S100G.
- S100G dissociates from Calcium cation.
- Copper binds 111541267 [MT1_2] group (111541267 [MT1_2], 111541268 [MT1_2], 111541269 [MT1_2], 111541273 [MT1_2], 111542571 [MT1_2], 113220806 [MT1_2], 113220807 [MT1_2], 113220808 [MT1_2], 113220809 [MT1_2]).
- 111541267 [MT1_2] group binds Zinc cation.
- SLC40A1 binds HEPHL1/HEPH.
- Fe3+ binds TF/111539447 [TF].
- Copper binds ATOX1.

Genes
- HMOX1 (111549064): heme oxygenase 1 [K00510; EC 1.14.14.18]
- FTH1 (111524337): ferritin heavy chain [K00522; EC 1.16.3.1]
- FXYD2 (111540193): sodium/potassium-transporting ATPase subunit gamma [K01538]
- ATP1A3 (111530437): sodium/potassium-transporting ATPase subunit alpha-3 isoform X1 [K01539; EC 7.2.2.13]
- ATP1A2 (111543868): sodium/potassium-transporting ATPase subunit alpha-2 isoform X1 [K01539; EC 7.2.2.13]
- 111543869: sodium/potassium-transporting ATPase subunit alpha-4 [K01539; EC 7.2.2.13]
- ATP1A1 (111549608): sodium/potassium-transporting ATPase subunit alpha-1 isoform X1 [K01539; EC 7.2.2.13]
- ATP1B3 (111526417): sodium\/potassium-transporting ATPase subunit beta-3 [K01540]
- ATP1B2 (111527101): sodium\/potassium-transporting ATPase subunit beta-2 [K01540]
- ATP1B4 (111535914): protein ATP1B4 isoform X1 [K01540]
- ATP1B1 (111539314): sodium\/potassium-transporting ATPase subunit beta-1 [K01540]
- 111549303: sodium\/potassium-transporting ATPase subunit beta-3 [K01540]
- TRPV6 (111521532): transient receptor potential cation channel subfamily V member 6 [K04975]
- TRPM6 (111543353): transient receptor potential cation channel subfamily M member 6 [K04981; EC 2.7.11.1]
- TRPM7 (111552800): transient receptor potential cation channel subfamily M member 7 isoform X1 [K04982; EC 2.7.11.1]
- CLCN2 (111523153): chloride channel protein 2 [K05011]
- SLC6A19 (111528339): sodium-dependent neutral amino acid transporter B(0)AT1 [K05334]
- SLC8A2 (111520136): solute carrier family 8 (sodium/calcium exchanger) [K05849]
- SLC8A1 (111524382): solute carrier family 8 (sodium/calcium exchanger) [K05849]
- SLC8A3 (111554581): solute carrier family 8 (sodium/calcium exchanger) [K05849]
- ATP2B4 (111522746): plasma membrane calcium-transporting ATPase 4 isoform X1 [K05850; EC 7.2.2.10]
- ATP2B3 (111535861): plasma membrane calcium-transporting ATPase 3 [K05850; EC 7.2.2.10]
- ATP2B2 (111546925): plasma membrane calcium-transporting ATPase 2 isoform X2 [K05850; EC 7.2.2.10]
- ATP2B1 (111548994): plasma membrane calcium-transporting ATPase 1 [K05850; EC 7.2.2.10]
- ATOX1 (111552642): copper chaperone [K07213]
- CYBRD1 (111522191): cytochrome b reductase 1 isoform X1 [K08370; EC 7.2.1.3]
- VDR (111555283): vitamin D3 receptor [K08539]
- SLC9A3 (111527981): solute carrier family 9 (sodium/hydrogen exchanger), member 3 [K12040]
- FTL (111520085): ferritin light chain [K13625]
- 111541450: LOW QUALITY PROTEIN: ferritin light chain-like [K13625]
- SLC26A3 (111520394): solute carrier family 26 (chloride anion exchanger), member 3 [K14078]
- 111551216: sodium/glucose cotransporter 1-like [K14158]
- SLC5A1 (113219720): sodium/glucose cotransporter 1 [K14158]
- SLC46A1 (111520772): MFS transporter, PCFT/HCP family, solute carrier family 46 (folate transporter), member 1 [K14613]
- SLC34A1 (111521631): sodium-dependent phosphate transport protein 2A isoform X1 [K14683]
- SLC34A2 (111549842): sodium-dependent phosphate transport protein 2B isoform X1 [K14683]
- 111553081: sodium-dependent phosphate transport protein 2C [K14683]
- SLC40A1 (111542825): solute carrier family 40 (iron-regulated transporter), member 1 [K14685]
- SLC31A1 (111550343): solute carrier family 31 (copper transporter), member 1 [K14686]
- SLC30A1 (111531113): solute carrier family 30 (zinc transporter), member 1 [K14688]
- SLC26A6 (111555586): solute carrier family 26 (sulfate anion transporter), member 6 [K14704]
- SLC26A9 (111522731): solute carrier family 26 (sulfate anion transporter), member 9 [K14706]
- SLC39A4 (111523550): solute carrier family 39 (zinc transporter), member 4 [K14710]
- S100G (111531675): protein S100-G [K14734]
- HEPHL1 (111529458): hephaestin-like protein 1 [K14735; EC 1.16.3.1]
- HEPH (111531198): hephaestin isoform X1 [K14735; EC 1.16.3.1]
- 111539447: LOW QUALITY PROTEIN: inhibitor of carbonic anhydrase [K14736]
- TF (111539539): serotransferrin [K14736]
- STEAP1 (111552448): metalloreductase STEAP1 [K14737; EC 1.16.1.-]
- STEAP2 (111552461): metalloreductase STEAP2 [K14738; EC 1.16.1.-]
- 111541267: metallothionein-2 isoform X1 [K14739]
- 111541268: metallothionein-1E-like [K14739]
- 111541269: metallothionein-1F-like [K14739]
- 111541273: metallothionein-1X [K14739]
- 111542571: metallothionein-1E [K14739]
- 113220806: metallothionein-1E-like [K14739]
- 113220807: metallothionein-1A-like [K14739]
- 113220808: metallothionein-1E-like [K14739]
- 113220809: metallothionein-2-like [K14739]
- ATP7B (111523087): copper-transporting ATPase 2 [K17686; EC 7.2.2.8]
- ATP7A (111536057): copper-transporting ATPase 1 isoform X1 [K17686; EC 7.2.2.8]
- SLC11A2 (111542001): natural resistance-associated macrophage protein 2 [K21398]
- HMOX2 (111551702): heme oxygenase 2 [K21418; EC 1.14.14.18]
